# Nucleotide excision repair - Thermaerobacter composti
KEGG pathway tcp03420
Organism: Thermaerobacter composti (Prokaryotes > Bacteria > Clostridia > Thermaerobacter)
Genes are placed on KEGG's reference pathway by orthology. The organism may not use every step.
Only part of this genome's gene assignments is listed here.
Class: Genetic Information Processing > Replication and repair

Genes
ligA (Q5761_01265): NAD-dependent DNA ligase LigA [K01972; EC 6.5.1.2]
polA (Q5761_01950): DNA polymerase I [K02335; EC 2.7.7.7]
pcrA (Q5761_01260): DNA helicase PcrA [K03657; EC 5.6.2.4]
uvrA (Q5761_00885): excinuclease ABC subunit A [K03701]
uvrB (Q5761_00880): excinuclease ABC subunit B [K03702]
uvrC (Q5761_00910): excinuclease ABC subunit C [K03703]
mfd (Q5761_00265): transcription-repair coupling factor [K03723; EC 5.6.2.4]
